MapMan bin: Protein modification > glycosylation > N-linked glycosylation > complex N-glycan maturation > beta-1,3-galactosyltransferase
Species: Cardamine hirsuta
Database: MapMan bin assignment (PLAZA 5.0)
Identifier: 18.1.1.6.9
Parent bin: Protein modification > glycosylation > N-linked glycosylation > complex N-glycan maturation

Genes assigned to this bin (1):
- CARHR025120
